Glutamate metabolism in Clostridium disporicum 2789STDY5608827
Subsystem of AGORA2 Clostridium disporicum 2789STDY5608827, a genome-scale metabolic model of Clostridium disporicum 2789STDY5608827, version 2.01. It holds 8 reactions and 14 genes.

- 4-Aminobutanoate + 2-Oxoglutarate <-> L-glutamate + Succinic semialdehyde in the cytosol. 4-aminobutyrate transaminase (EC 2.6.1.19), encoded by ARA36_RS11440.
- ATP + L-glutamate + Ammonium -> ADP + L-glutamine + proton + hydrogenphosphate in the cytosol. Glutamine Synthetase (EC 6.3.1.2), encoded by ARA36_RS17465 or ARA36_RS12045 or ARA36_RS12040.
- L-glutamine + Water -> L-glutamate + Ammonium in the cytosol. glutaminase (EC 1.4.1.13, 1.4.7.1, 3.5.1.2, 3.5.1.38, 4.3.3.6, 6.3.4.2, 6.3.5.2, 6.3.5.4, 6.3.5.5), encoded by ARA36_RS02775 or ARA36_RS13395.
- L-glutamate + Water + Nicotinamide adenine dinucleotide -> 2-Oxoglutarate + proton + Nicotinamide adenine dinucleotide - reduced + Ammonium in the cytosol. glutamate dehydrogenase (NAD) (EC 1.4.1.4), no gene assigned.
- 2-Oxoglutarate + D-alanine <-> D-Glutamate + Pyruvate in the cytosol. D-alanine transaminase (EC 2.6.1.21), encoded by ARA36_RS15780.
- D-Glutamate <-> L-glutamate in the cytosol. glutamate racemase (EC 5.1.1.3), encoded by ARA36_RS10250.
- L-glutamate + Water + Nicotinamide adenine dinucleotide phosphate <-> 2-Oxoglutarate + proton + Nicotinamide adenine dinucleotide phosphate - reduced + Ammonium in the cytosol. glutamate dehydrogenase (NADP) (EC 1.4.1.4), encoded by ARA36_RS06680.
- 2 L-glutamate + Nicotinamide adenine dinucleotide phosphate <-> 2-Oxoglutarate + L-glutamine + proton + Nicotinamide adenine dinucleotide phosphate - reduced in the cytosol. L-Glutamate:NADP+ oxidoreductase (transaminating) (EC 1.4.1.13), encoded by (ARA36_RS05115 or ARA36_RS04580) and (ARA36_RS04575 or ARA36_RS09645 or ARA36_RS15725).